Fluorobenzoate degradation in Clavibacter michiganensis subsp. nebraskensis NCPPB 2581
Subsystem of Path2Models BMID000000142187, a genome-scale metabolic model of Clavibacter michiganensis subsp. nebraskensis NCPPB 2581. It holds 2 reactions and 2 genes.
The model assigns no subsystems; reactions are grouped by the KEGG pathway of their KEGG reaction, so a group may be only a fragment of its pathway. Arrows are two-way because the pipeline did not curate directions.

- H2O + 4-Fluoromuconolactone <-> 2 H(+) + maleylacetate + fluoride in the intracellular. 4-fluoromuconolactone lactonohydrolase (EC 3.1.1.45), encoded by CMN_RS07365 or CMN_RS14240.
- H2O + 5-Fluoromuconolactone <-> 2 H(+) + maleylacetate + fluoride in the intracellular. 5-fluoromuconolactone lactonohydrolase (EC 3.1.1.45), encoded by CMN_RS07365 or CMN_RS14240.

Genes: CMN_RS07365, CMN_RS14240